EMBL GEMs Rubidibacter lacunae KORDI 51 2: Glycolysis / Gluconeogenesis
Organism: Rubidibacter lacunae KORDI 51 2
23 reactions and 34 genes.
The model file names no subsystems; reactions are grouped by the subsystem or pathway that their identifiers have in BiGG, VMH, KEGG or MetaCyc, so a group may be only a fragment of its pathway.

1. Alcohol dehydrogenase (ethanol, NADP) (ALCD2y), EC 1.1.1.1, 1.1.1.184, 1.1.1.2
   Ethanol + NADP+ ⇌ Acetaldehyde + H+ + NADPH  (cytosol)
   Genes: WP_022608293.1

2. Enolase (ENO), EC 4.2.1.11
   D-Glycerate 2-phosphate ⇌ H2O + Phosphoenolpyruvate  (cytosol)
   Genes: WP_022605906.1

3. Pyruvate kinase (PYK), EC 2.7.1.40
   ADP + H+ + Phosphoenolpyruvate → ATP + Pyruvate  (cytosol)
   Genes: WP_022604146.1 or WP_022606753.1 or WP_022607861.1

4. Pyruvate dehydrogenase (PDH), EC 2.3.1.12
   CoA + NAD+ + Pyruvate → Acetyl-CoA + CO2 + NADH  (cytosol)
   Genes: WP_022606351.1 and WP_022607658.1 and WP_022608048.1

5. Phosphoenolpyruvate synthase (PPS), EC 2.7.9.2
   ATP + H2O + Pyruvate → AMP + 2 H+ + Phosphoenolpyruvate + Phosphate  (cytosol)
   Genes: WP_022607912.1 or WP_022609106.1 or WP_022609258.1

6. Glucose-1-phosphatase (G1PPpp), EC 3.1.3.10
   D-Glucose 1-phosphate + H2O → D-Glucose + Phosphate  (periplasm)
   Genes: WP_022607393.1

7. Glucose 6 phosphate isomerase (G6PI3), EC 5.3.1.9
   Beta D glucose 6 phosphate ⇌ D-Fructose 6-phosphate  (cytosol)
   Genes: WP_022609225.1

8. Phosphofructokinase (PFK), EC 2.7.1.11
   ATP + D-Fructose 6-phosphate → ADP + D-Fructose 1,6-bisphosphate + H+  (cytosol)
   Genes: WP_022609018.1

9. Fructose-bisphosphate aldolase (FBA), EC 4.1.2.13
   D-Fructose 1,6-bisphosphate ⇌ Dihydroxyacetone phosphate + Glyceraldehyde 3-phosphate  (cytosol)
   Genes: WP_022603881.1

10. Triose-phosphate isomerase (TPI), EC 5.3.1.1
   Dihydroxyacetone phosphate ⇌ Glyceraldehyde 3-phosphate  (cytosol)
   Genes: WP_040655872.1

11. Glyceraldehyde-3-phosphate dehydrogenase (GAPD), EC 1.2.1.59
   Glyceraldehyde 3-phosphate + NAD+ + Phosphate ⇌ 3-Phospho-D-glyceroyl phosphate + H+ + NADH  (cytosol)
   Genes: WP_022605605.1

12. Glyceraldehyde-3-phosphate dehydrogenase (NAD(P)+) (phosphorylating) (GAPDi_nadp), EC 1.2.1.59
   3-Phospho-D-glyceroyl phosphate + H+ + NADPH → Glyceraldehyde 3-phosphate + NADP+ + Phosphate  (cytosol)
   Genes: WP_022607378.1

13. Phosphoglycerate kinase (PGK), EC 2.7.2.3
   3-Phospho-D-glycerate + ATP ⇌ 3-Phospho-D-glyceroyl phosphate + ADP  (cytosol)
   Genes: WP_022604954.1

14. Fructose-bisphosphatase (FBP), EC 3.1.3.11
   D-Fructose 1,6-bisphosphate + H2O → D-Fructose 6-phosphate + Phosphate  (cytosol)
   Genes: WP_022605718.1 or WP_022607230.1 or WP_022609399.1

15. Glucose-6-phosphate isomerase (PGI), EC 5.3.1.9
   D-Glucose 6-phosphate ⇌ D-Fructose 6-phosphate  (cytosol)
   Genes: WP_022609225.1

16. Hexokinase (D-glucose:ATP) (HEX1), EC 2.7.1.2
   ATP + D-Glucose → ADP + D-Glucose 6-phosphate + H+  (cytosol)
   Genes: WP_022605511.1 or WP_022609211.1

17. Phosphoglycerate mutase (PGM), EC 5.4.2.12
   D-Glycerate 2-phosphate ⇌ 3-Phospho-D-glycerate  (cytosol)
   Genes: WP_022604142.1 or WP_022604754.1 or WP_022606336.1 or WP_022608673.1

18. 1,4-alpha-glucan branching enzyme (glycogen -> bglycogen) (GLBRAN2), EC 2.4.1.18
   Glycogen → Branching glycogen  (cytosol)
   Genes: WP_022609001.1

19. Glycogen phosphorylase (GLCP2), EC 2.4.1.1
   Branching glycogen + Phosphate → D-Glucose 1-phosphate  (cytosol)
   Genes: WP_022608669.1

20. Glucose-1-phosphate adenylyltransferase (GLGC), EC 2.7.7.27
   ATP + D-Glucose 1-phosphate + H+ → ADPglucose + Diphosphate  (cytosol)
   Genes: WP_022607393.1

21. Glycogen synthase (ADPGlc) (GLCS1), EC 2.4.1.21
   ADPglucose → ADP + Glycogen + H+  (cytosol)
   Genes: WP_022606305.1 or WP_051358122.1

22. Glycogen phosphorylase (GLCP)
   Glycogen + Phosphate → D-Glucose 1-phosphate  (cytosol)
   Genes: WP_022605439.1 or WP_022608669.1 or WP_022609001.1

23. Glycogen debranching enzyme (bglycogen -> glycogen) (GLDBRAN2), EC 2.4.1.18
   Branching glycogen → Glycogen  (cytosol)
   Genes: WP_022607681.1

Genes: WP_022608293.1, WP_022605906.1, WP_022603881.1, WP_022605718.1, WP_022607230.1, WP_022609399.1, WP_022607393.1, WP_022609225.1, WP_022605605.1, WP_022607378.1, WP_022609001.1, WP_022605439.1, WP_022608669.1, WP_022606305.1, WP_051358122.1, WP_022607681.1, WP_022605511.1, WP_022609211.1, WP_022606351.1, WP_022607658.1, WP_022608048.1, WP_022609018.1, WP_022604954.1, WP_022604142.1, WP_022604754.1, WP_022606336.1, WP_022608673.1, WP_022607912.1, WP_022609106.1, WP_022609258.1, WP_022604146.1, WP_022606753.1, WP_022607861.1, WP_040655872.1